Malonyl-CoA biosynthesis in Owenia fusiformis

Class: Lipid metabolism. Proteins placed by automatic annotation (unreviewed entries).

Sub-pathway: malonyl-CoA from acetyl-CoA
Step 1 of 1: biotin carboxylase (EC 6.3.4.14); acetyl-CoA carboxylase (EC 6.4.1.2). Genes: OFUS_LOCUS14510 (A0A8J1UJ14)
  N(6)-biotinyl-L-lysyl-[protein] + hydrogencarbonate + ATP = N(6)-carboxybiotinyl-L-lysyl-[protein] + ADP + phosphate + H(+) [RHEA:13501]
  hydrogencarbonate + acetyl-CoA + ATP = malonyl-CoA + ADP + phosphate + H(+) [RHEA:11308]
